# C5-Branched dibasic acid metabolism - Mammaliicoccus stepanovicii
KEGG pathway sste00660
Organism: Mammaliicoccus stepanovicii (Prokaryotes > Bacteria > Bacilli > Mammaliicoccus)
Projected from a reference pathway through KEGG orthologs, so not all of it need apply to this organism.
Class: Metabolism > Carbohydrate metabolism

Isoleucine biosynthesis, pyruvate => 2-oxobutanoate (module M00535, partly present)
Step 1: Pyruvate => (R)-2-Methylmalate. Reaction R07399. No gene is listed for this step.
Step 2: (R)-2-Methylmalate <=> 2-Methylmaleate. (R)-2-Methylmalate <=> 2-Methylmaleate + H2O (R03896, EC 4.2.1.35). Catalysed by 3-isopropylmalate/(R)-2-methylmalate dehydratase large subunit: leuC (SAMEA4384403_0696); 3-isopropylmalate/(R)-2-methylmalate dehydratase small subunit: leuD (SAMEA4384403_0695).
Step 3: 2-Methylmaleate <=> D-erythro-3-Methylmalate. 2-Methylmaleate + H2O <=> D-erythro-3-Methylmalate (R03898, EC 4.2.1.35). Catalysed by 3-isopropylmalate/(R)-2-methylmalate dehydratase large subunit: leuC; 3-isopropylmalate/(R)-2-methylmalate dehydratase small subunit: leuD.
Step 4: D-erythro-3-Methylmalate <=> 2-Oxobutanoate. 2-Oxobutanoate + CO2 + NADH + H+ <=> D-erythro-3-Methylmalate + NAD+ (R00994, EC 1.1.1.85). Catalysed by 3-isopropylmalate dehydrogenase: leuB (SAMEA4384403_0697).

Further reactions
  Pyruvate => (S)-2-Acetolactate. (S)-2-Acetolactate + CO2 <=> 2 Pyruvate (R00226, EC 2.2.1.6). Catalysed by acetolactate synthase I/II/III large subunit: ilvB (SAMEA4384403_0701); acetolactate synthase I/III small subunit: ilvH (SAMEA4384403_0700).
  Itaconate <=> Itaconyl-CoA. ATP + Itaconate + CoA <=> ADP + Orthophosphate + Itaconyl-CoA (R02404, EC 6.2.1.5). Catalysed by succinyl-CoA synthetase alpha subunit: sucD (SAMEA4384403_1563); succinyl-CoA synthetase beta subunit: sucC (SAMEA4384403_1564).
